superpathway of carotenoid biosynthesis in plants

Organism: Solanum pennellii
Source: SpennelliiCyc enzyme list, placed on PMN pathways by enzyme name (computationally predicted pathway/genome database)

Reactions in order:
[trans-lycopene biosynthesis II (oxygenic phototrophs and green sulfur bacteria)]
1. 2 geranylgeranyl diphosphate => prephytoene diphosphate + diphosphate (EC 2.5.1.32; 2.5.1.32-RXN)
   no enzyme is linked to this step in the database
2. prephytoene diphosphate => 15-cis-phytoene + diphosphate (EC 2.5.1.32; RXNARA-8002)
   no enzyme is linked to this step in the database
3. 15-cis-phytoene + a plastoquinone => 15,9'-di-cis-phytofluene + a plastoquinol (RXN-12243)
   enzyme: 15-cis phytoene desaturase, encoded by Sopen02g028190, Sopen03g041530
4. 15,9'-di-cis-phytofluene + a plastoquinone => 9,15,9'-tri-cis-ζ-carotene + a plastoquinol (RXN-12244)
   enzyme: 15-cis phytoene desaturase, encoded by Sopen02g028190, Sopen03g041530
5. 9,15,9'-tri-cis-ζ-carotene <=> 9,9'-di-cis-ζ-carotene (EC 5.2.1.12; RXN-11354; spontaneous)
   enzyme: zeta-carotene isomerase, encoded by Sopen12g033460
6. 9,9'-di-cis-ζ-carotene + an electron-transfer quinone => 7,9,9'-cis-neurosporene + an electron-transfer quinol (RXN-11356)
   no enzyme is linked to this step in the database
7. 7,9,9'-cis-neurosporene + an electron-transfer quinone => prolycopene + an electron-transfer quinol (RXN-11357)
   no enzyme is linked to this step in the database
8. prolycopene => all-trans-lycopene (EC 5.2.1.13; RXN-8042)
   enzyme: prolycopene isomerase, encoded by Sopen10g032160, Sopen05g005960
[β-carotene biosynthesis]
9. all-trans-lycopene => γ-carotene (EC 5.5.1.19; RXN1F-150)
10. γ-carotene => β-carotene (EC 5.5.1.19; RXN1F-151)
[zeaxanthin biosynthesis]
11. β-carotene + dioxygen + 2 reduced ferredoxin [iron-sulfur] cluster + 2 H+ => β-cryptoxanthin + H2O + 2 oxidized ferredoxin [iron-sulfur] cluster (EC 1.14.99.-; RXN-8025)
   enzyme: Beta-carotene 3-hydroxylase, encoded by Sopen03g003900, Sopen06g012040
12. β-cryptoxanthin + dioxygen + 2 reduced ferredoxin [iron-sulfur] cluster + 2 H+ => zeaxanthin + H2O + 2 oxidized ferredoxin [iron-sulfur] cluster (EC 1.14.99.-; RXN-8026)
   no enzyme is linked to this step in the database
[violaxanthin, antheraxanthin and zeaxanthin interconversion]
13. H+ + antheraxanthin + L-ascorbate => zeaxanthin + dehydroascorbate + H2O (EC 1.10.99.3; RXN-7985)
   enzyme: violaxanthin de-epoxidase, encoded by Sopen04g022050, Sopen04g022980
   follows step 14
14. zeaxanthin + 2 reduced ferredoxin [iron-sulfur] cluster + 2 H+ + dioxygen => antheraxanthin + 2 oxidized ferredoxin [iron-sulfur] cluster + H2O (EC 1.14.13.90; RXN-7978)
   enzyme: zeaxanthin epoxidase, encoded by Sopen02g035540, Sopen01g004570
15. H+ + violaxanthin + L-ascorbate => antheraxanthin + dehydroascorbate + H2O (EC 1.10.99.3; RXN-7984)
   enzyme: violaxanthin de-epoxidase, encoded by Sopen04g022050, Sopen04g022980
   follows step 16
16. antheraxanthin + 2 reduced ferredoxin [iron-sulfur] cluster + 2 H+ + dioxygen => violaxanthin + 2 oxidized ferredoxin [iron-sulfur] cluster + H2O (EC 1.14.13.90; RXN-7979)
   enzyme: antheraxanthin epoxidase, encoded by Sopen02g035540, Sopen01g004570
   follows step 14
[α-carotene biosynthesis]
17. all-trans-lycopene => δ-carotene (EC 5.5.1.18; RXN1F-147)
[lutein biosynthesis]
18. δ-carotene => α-carotene (EC 5.5.1.19; RXN1F-148)
19. H+ + α-carotene + NADPH + dioxygen => zeinoxanthin + NADP+ + H2O (EC 1.14.99; RXN-5961)
20. zeinoxanthin + a reduced [NADPH-hemoprotein reductase] + dioxygen => lutein + an oxidized [NADPH-hemoprotein reductase] + H2O (EC 1.14.14.158; RXN-5962)

Genes (11): Sopen02g028190, Sopen03g041530, Sopen12g033460, Sopen10g032160, Sopen05g005960, Sopen03g003900, Sopen06g012040, Sopen04g022050, Sopen04g022980, Sopen02g035540, Sopen01g004570

Identifier: CAROTENOID-PWY
Pathway class: Carotenoid Biosynthesis
Sub-pathways: violaxanthin, antheraxanthin and zeaxanthin interconversion; trans-lycopene biosynthesis II (oxygenic phototrophs and green sulfur bacteria); zeaxanthin biosynthesis
Linked pathways: geranylgeranyl diphosphate -> geranylgeranyl diphosphate biosynthesis; δ-carotene -> lactucaxanthin biosynthesis; trans-neoxanthin -> abscisic acid biosynthesis
Evidence in the reference record: computational

Summary (from the reference record of this pathway):
General information: Carotenoids with cyclic ends are integral constituents of plants, algae and cyanobacteria photosynthetic reaction centers. Animals, including humans, cannot synthesize carotenoids, although they are an essential source of retinoids and vitamin A. These isoprenoids pigments are lipid-soluble and are involved in a variety of functions including: protection against photooxidative stress through energy-dissipation of excess light absorbed by the antenna pigments; light-harvest for photosynthesis; the prominent lutein, as well as zeaxanthin, are involved in the reduction of cataract and macular degeneration; others are exploited as coloring agents in flowers and fruits to attract pollinators (and in industry as food colorant) and agents of seed dispersal; finally they are precursors for the plant growth hormone abscisic acid and vitamin A (for a succinct review of the applications of carotenoids, see [PMID 15012246]). Carotenoids are C40 isoprenoids which consist of eight isoprene units and can be divided in two major groups: carotene and xanthophylls. Carotenes are linear or cyclized hydrocarbons such as lycopene, α-carotene and β-carotene. Xanthophylls are oxygenated derivatives (epoxy, keto or hydroxyl groups) of carotenes; for example: lutein, zeaxanthin. The carotenoid composition varies from species to species; the concentration and composition of xanthophylls are affected by light intensity and the accumulation of specific carotenoids in fruit and flower chromoplasts is a highly, developmentally regulated process [PMID 12232210, 8485401]. Important carotenoids variations are observed during fruit ripening (for review, see [PMID 10205893]). Higher plant chloroplasts typically accumulate lutein, β-carotene, violaxanthin and neoxanthin in the thylakoid membrane-bound photosystems [PMID 1885603]. β-Carotene is generally found in the reaction center where it plays a critical photoprotective role by quenching triplet chlorophyll and singlet oxygen, and can undergo rapid degradation during photooxidation. Adjacent to the reaction centers, in the core complex proteins, β-carotene and lutein can be found [PMID 1885603, 8444169]. Finally, the surrounding antenna complexes contain xanthophylls (lutein, violaxanthin and neoxanthin) [PMID 1885603, 8444169]. In the chromoplasts of ripening fruits and flower petals, and in the chloroplasts of senescing leaves, the carotenoids are found in membranes or in oil bodies or other structures within the stroma. This pathway: The carotenoid pigments are synthesized in the plastids of plants where it is derived from the pathways of isoprenoid biosynthesis (for review, see [PMID 15012246]). More specifically, the first committed step of carotenoid biosynthesis is that of the formation of phytoene from geranylgeranyl diphosphate, obtained from the superpathway of geranylgeranyl diphosphate biosynthesis II (via MEP). This conversion is in fact a two-step reaction catalyzed by the enzyme phytoene synthase. Phytoene then undergoes a series of four desaturation reactions leading to the formation of all-trans-lycopene via all-trans phytofluene, all-trans-ζ-carotene, all-trans neurosporene. Although the desaturation steps use all-trans compounds in bacteria, plants accumulate small amounts of cis-carotenes indicative of additional cis-to-trans isomerization steps (see note below). An important branch-point in the biosynthesis of carotenoids lies in the cyclization of the linear, pink all-trans-lycopene into carotenes with all-β-, all-ε- or mixed β and ε rings. Carotenoids with two ε rings are, however, rarely observed in plants and algae, and, when detected, are usually found in trace amounts; lettuce is a rare example of plants known to accumulate substantial amounts of bicyclic ε ring carotenoids (see lactucaxanthin biosynthesis). The cyclization reaction are catalyzed by lycopene β- or ε-cyclases. These cyclases all share an amino acid sequence signature that is conserved in those enzymes and binds dinucleotides such as FAD and NADP [PMID 8837512], but otherwise share little resemblance. The formation of α-carotene from lycopene is likely to proceed by the addition of a β-ring to δ-carotene. The alternative route (addition of an ε-ring to γ-carotene) appears unlikely as the ε-cyclase does not seem to be able to add a second ε ring to the monocyclic δ-carotene [PMID 8837512]. Finally, the carotenes are oxygenated in various ways (hydroxylation, epoxydation, de-epoxidation) to form xanthophylls which comprise most of the carotenoid pigments in the thylakoid membrane of plants. Hydroxylations play an important role in the oxygenation of carotenes and are catalyzed by hydroxylases acting specifically onto β or ε rings. It has been postulated that the regulation of ε-cyclase, possibly through control of gene expression, determines xanthophylls composition in leaves and other plant tissues, since its products (δ-carotene) is destined to the α-carotene branch [PMID 10205893]. In photosynthetic tissues, carotenoids generally occur as their stable trans configuration. For neoxanthin, however, it would appear that the 9'-cis isomer: 9'-cis-neoxanthin, is favored in photosynthetic tissues, while trans-neoxanthin preferentially accumulates in non-photosynthetic plant tissues or plants grown in the dark or under low light conditions [PMID 11029576]. It has been postulated that a Δ9'-neoxanthin isomerase may exist in spinach [PMID 10725601]; moreover, while both isomers were detected during the characterization of the tomato neoxanthin synthase, the authors deemed the isomerization unlikely to be due to the activity of the enzyme per se [PMID 11029576]. Important note on cis-to-trans isomerization for plants carotenoid biosynthesis: The carotenoid biosynthesis pathway is shown here with all its compounds in their trans configuration. Recent data suggests, however, that carotenoid biosynthesis in plants proceeds via the cis-to-trans isomerization of various carotenes during the desaturation process [PMID 11884678, 11884677, 15557094]. A number of plant enzyme with carotenoid isomerase activity have been described that can catalyze various cis-to-trans isomerization reactions exemplified by: prolycopene => all-trans-lycopene.
